UDP-N-acetyl-alpha-D-glucosamine biosynthesis in Natrinema altunense JCM 12890

Class: Nucleotide-sugar biosynthesis. Proteins placed by automatic annotation (unreviewed entries).

Sub-pathway: UDP-N-acetyl-alpha-D-glucosamine from N-acetyl-alpha-D-glucosamine 1-phosphate
Step 1 of 1: UDP-N-acetylglucosamine diphosphorylase (EC 2.7.7.23); glucosamine-1-phosphate N-acetyltransferase (EC 2.3.1.157). Genes: C485_03718 (L9ZUH7)
  N-acetyl-alpha-D-glucosamine 1-phosphate + UTP + H(+) = UDP-N-acetyl-alpha-D-glucosamine + diphosphate [RHEA:13509]
  alpha-D-glucosamine 1-phosphate + acetyl-CoA = N-acetyl-alpha-D-glucosamine 1-phosphate + CoA + H(+) [RHEA:13725]
